One subsystem of AGORA2 Bacteroides thetaiotaomicron VPI 5482, a genome-scale metabolic model of Bacteroides thetaiotaomicron VPI 5482, version 2.01: 6 reactions and 11 genes.

1. Acetoacetyl Coenzyme A:Acetate Coa-Transferase, EC 6.2.1.16
   Acetoacetate + ATP + CoA -> Acetoacetyl-CoA + AMP + Diphosphate  (cytosol)
   Genes: 6666666.58896.peg.1304 or 6666666.58896.peg.720 or 6666666.58896.peg.2315 or 6666666.58896.peg.3789 or 6666666.58896.peg.2973
   Rhea 16120; KEGG R01357; MetaNetX MNXR95136

2. Methylmalonyl-CoA mutase, EC 5.4.99.2
   Succinyl-CoA <-> (R)-methylmalonyl-CoA(5-)  (cytosol)
   Genes: 6666666.58896.peg.2247
   MetaNetX MNXR3604

3. methylmalonyl-CoA epimerase, EC 5.1.99.1
   (R)-methylmalonyl-CoA(5-) <-> (S)-methylmalonyl-CoA(5-)  (cytosol)
   Genes: 6666666.58896.peg.1797
   MetaNetX MNXR83385

4. 2-Oxobutanoate formate lyase, EC 2.3.1.54
   2-Oxobutanoate + CoA -> Formate + Propanoyl-CoA  (cytosol)
   Genes: 6666666.58896.peg.3153 or 6666666.58896.peg.5043
   MetaNetX MNXR3938

5. Phosphate acetyltransferase, EC 2.3.1.8
   phosphate + Propanoyl-CoA -> CoA + Propanoyl phosphate  (cytosol)
   Genes: 6666666.58896.peg.3940
   MetaNetX MNXR4501

6. Propionate kinase, EC 2.7.2.1
   ADP + Propanoyl phosphate <-> ATP + Propionate  (cytosol)
   Genes: 6666666.58896.peg.3941
   MetaNetX MNXR4375

Genes: 6666666.58896.peg.1304, 6666666.58896.peg.720, 6666666.58896.peg.2315, 6666666.58896.peg.3789, 6666666.58896.peg.2973, 6666666.58896.peg.1797, 6666666.58896.peg.2247, 6666666.58896.peg.3153, 6666666.58896.peg.5043, 6666666.58896.peg.3941, 6666666.58896.peg.3940

Subsystem: Propanoate metabolism